Galactose metabolism in Paenibacillus amylolyticus

Class: Carbohydrate metabolism. Proteins placed by automatic annotation (unreviewed entries).

Member: galactokinase (EC 2.7.1.6). Genes: galK (EC604_22700, A0A5M9WZ57)
  alpha-D-galactose + ATP = alpha-D-galactose 1-phosphate + ADP + H(+) [RHEA:13553]
Member: UDP-glucose--hexose-1-phosphate uridylyltransferase (EC 2.7.7.12). Genes: galT (EC604_22710, A0A5M9WYJ0)
  alpha-D-galactose 1-phosphate + UDP-alpha-D-glucose = alpha-D-glucose 1-phosphate + UDP-alpha-D-galactose [RHEA:13989]
Member: UDP-glucose 4-epimerase (EC 5.1.3.2). Genes: galE (EC604_22705, A0A5M9WY99)
  UDP-alpha-D-glucose = UDP-alpha-D-galactose [RHEA:22168]
